EMBL GEMs Verminephrobacter eiseniae EF01 2, a genome-scale metabolic model of Verminephrobacter eiseniae EF01 2: subsystems with one or two reactions
The model file names no subsystems; reactions are grouped by the subsystem or pathway that their identifiers have in BiGG, VMH, KEGG or MetaCyc, so a group may be only a fragment of its pathway.

Benzoate degradation
- CoA + 3-Oxoadipyl-CoA -> Acetyl-CoA + Succinyl-CoA in the cytosol. 3-oxoadipyl-CoA thiolase (EC 2.3.1.174), encoded by WP_011808110.1 or WP_011811515.1.

Urea cycle and metabolism of amino groups
- 4-Aminobutanal + H2O + NADP+ -> 4-Aminobutanoate + 2 H+ + NADPH in the cytosol. 4-Aminobutyraldehyde:NAD+ oxidoreductase (EC 1.2.1.3), encoded by WP_011811226.1.

Carbohydrate Metabolism
- (S)-2-Acetolactate + H+ -> CO2 + R Acetoin in the cytosol. Acetolactate decarboxylase (EC 4.1.1.5), no gene assigned.

Nucleotides and nucleic acids
- ATP + Deoxycytidine -> ADP + DCMP + H+ in the cytosol. Deoxycytidine kinase (EC 2.7.1.145, 2.7.1.213, 2.7.1.74), no gene assigned.
- 2 H2O + O2 + Urate -> Allantoin + CO2 + Hydrogen peroxide in the cytosol. Uricase (EC 1.7.3.3), encoded by WP_011812075.1.

Purine synthesis
- Adenosine + GTP -> AMP + GDP + H+ in the cytosol. Adenosine kinase, encoded by WP_011809260.1.
- Adenosine + DGTP -> AMP + DGDP + H+ in the cytosol. Adenosine kinase, encoded by WP_011809260.1.

Transport of unknown mechanism
- Acetamide [extracellular space] <-> Acetamide [cytosol]. Acetamide transport, extracellular, no gene assigned.

Coenzymes and prosthetic groups
- 5-amino-1-(5-phospho-D-ribosyl)imidazole + H2O -> 4-Amino-5-hydroxymethyl-2-methylpyrimidine + Glycolaldehyde + 0.5 O2 + Phosphate in the cytosol. 4 amino 5 hydroxymethyl 2 methylpyrimidine synthetase, encoded by WP_011809290.1.

Purine metabolism (De novo)
- 5-amino-1-(5-phospho-D-ribosyl)imidazole + ATP + CO2 + H2O -> 5-amino-1-(5-phospho-D-ribosyl)imidazole-4-carboxylate + ADP + 2 H+ + Phosphate in the cytosol. Phosphoribosylaminoimidazole carboxylase  ATP dependent, encoded by WP_011809312.1 and WP_049774046.1.

Redox Metabolism
- Formaldehyde + H2O + NAD+ -> Formate + 2 H+ + NADH in the cytosol. Aldehyde dehydrogenase  formaldehyde  NAD (EC 1.2.1.46), encoded by WP_011810430.1.

Urea cycle/amino group metabolism
- L-Arginine + H2O -> Ornithine + Urea in the cytosol. Arginase (EC 3.5.3.1), encoded by WP_011808756.1.

Alternate Carbon and Nitrogen source, Amines and Polyamines Metabolism
- Betaine aldehyde + H2O + NADP+ -> Glycine betaine + 2 H+ + NADPH in the cytosol. Betaine-aldehyde dehydrogenase (EC 1.2.1.8), encoded by WP_011811281.1 or WP_011811571.1.
- H2O + Choline sulfate -> Choline + H+ + Sulfate in the cytosol. CHOLINE-SULFATASE-RXN (EC 3.1.6.6), encoded by WP_011809994.1.

Cellulose Metabolism
- Phosphate + Cellobiose <-> D-Glucose 1-phosphate + D-Glucose in the cytosol. Cellobiose phosphorylase (EC 2.4.1.20), no gene assigned.

Other function
- Choline + FAD -> Betaine aldehyde + FADH2 in the cytosol. Choline dehydrogenase  FAD dependent (EC 1.1.99.1), encoded by WP_011807921.1.

Transport, ABC system
- ATP [cytosol] + H2O [cytosol] + Choline sulfate [periplasm] -> ADP [cytosol] + H+ [cytosol] + Phosphate [cytosol] + Choline sulfate [cytosol]. Choline sulfate ABC transporter, encoded by (WP_011809996.1 and WP_011809999.1 and WP_011810645.1) or (WP_011809999.1 and WP_011810644.1 and WP_011810645.1).
- ATP [cytosol] + H2O [cytosol] + Urea [periplasm] -> ADP [cytosol] + H+ [cytosol] + Phosphate [cytosol] + Urea [cytosol]. Urea transport via ABC system (periplasm), encoded by WP_011809139.1 and WP_011810929.1 and WP_011812573.1 and WP_011812574.1 and WP_011812576.1.

Nucleotides
- CMP + CTP <-> 2 CDP in the cytosol. Adenylate kinase, encoded by WP_011812561.1.
- CTP + DCMP <-> CDP + DCDP in the cytosol. Adenylate kinase, encoded by WP_011812561.1.

Putative Transporters
- Cyanate [extracellular space] + H+ [extracellular space] -> Cyanate [cytosol] + H+ [cytosol]. Cyanate transport via proton symport, no gene assigned.
- D-Galactarate [extracellular space] + H+ [extracellular space] <-> D-Galactarate [cytosol] + H+ [cytosol]. D-galactarte transport via proton symport, reversible, no gene assigned.

cyanophycin metabolism
- 2 H2O + Cyanophycin (multi-Larginyl-poli [L--aspartic acid]) polimer (n+2) -> L-Arginine + L-Aspartate + Cyanophycin (multi-Larginyl-poli [L--aspartic acid]) polimer (n) in the cytosol. Cyanophycinase, no gene assigned.
- L-Arginine + L-Aspartate + 2 ATP + Cyanophycin (multi-Larginyl-poli [L--aspartic acid]) polimer (n) -> 2 ADP + 2 H+ + 2 Phosphate + Cyanophycin (multi-Larginyl-poli [L--aspartic acid]) polimer (n+2) in the cytosol. Cyanophycin sinthetase, encoded by WP_041951269.1.

Purine metabolism
- ATP + Deoxyadenosine -> ADP + DAMP + H+ in the cytosol. Deoxyadenosine kinase (EC 2.7.1.76), no gene assigned.
- ATP + Deoxyguanosine -> ADP + DGMP + H+ in the cytosol. Deoxyguanosine kinase (EC 2.7.1.113, 2.7.1.145, 2.7.1.74), no gene assigned.

Pyrimidine metabolism
- CTP + H+ + H2O -> Ammonium + UTP in the cytosol. DCTP deaminase (EC 3.5.4.13), encoded by WP_041949854.1.
- H2O + UTP -> H+ + Phosphate + UDP in the cytosol. Nucleoside-triphosphatase (UTP) (EC 3.6.1.5), encoded by WP_011811431.1.

Glycerolipid metabolism
- ATP + Dihydroxyacetone -> ADP + Dihydroxyacetone phosphate + H+ in the cytosol. Dihydroxyacetone kinase (EC 2.7.1.29), encoded by WP_049773900.1.
- D-Glyceraldehyde + H2O + NAD+ -> (R)-Glycerate + 2 H+ + NADH in the cytosol. D-Glyceraldehyde dehydrogenase (EC 1.2.1.3), encoded by WP_011810430.1 or WP_011811226.1.

Folate biosynthesis
- Dihydroneopterin -> Glycolaldehyde + 2 Amino 4 hydroxy 6 hydroxymethyl 7 8 dihydropteridine in the cytosol. Dihydroneopterin aldolase, no gene assigned.
- 4-Aminobenzoate + 2 Amino 4 hydroxy 6 hydroxymethyl 7 8 dihydropteridine -> Dihydropteroate + H2O in the cytosol. Dihydropteroate synthase, encoded by WP_041949707.1.

Riboflavin metabolism
- GTP + 3 H2O -> Formate + 2 H+ + Diphosphate + 2 5 Diamino 6 hydroxy 4 5 phosphoribosylamino pyrimidine in the cytosol. GTP cyclohydrolase II, encoded by WP_011812461.1.
- H+ + H2O + 2 5 Diamino 6 hydroxy 4 5 phosphoribosylamino pyrimidine -> 5-Amino-6-(5'-phosphoribosylamino)uracil + Ammonium in the cytosol. Diaminohydroxyphosphoribosylaminopyrimidine deaminase, encoded by WP_011810555.1.

Fructose and mannose metabolism
- D-Fructose 1-phosphate <-> Dihydroxyacetone phosphate + D-Glyceraldehyde in the cytosol. D Fructose 1 phosphate D glyceraldehyde 3 phosphate lyase (EC 4.1.2.13), no gene assigned.
- NAD+ + D-Sorbitol -> D-Fructose + H+ + NADH in the cytosol. D sorbitol dehydrogenase  D fructose producing (EC 1.1.1.15), encoded by WP_011810424.1.

Methane metabolism
- Formate + NAD+ -> CO2 + NADH in the cytosol. Formate dehydrogenase (EC 1.2.1.2), encoded by WP_011812581.1 or (WP_011810131.1 and WP_011812543.1) or (WP_011810130.1 and WP_011810133.1 and WP_011810134.1 and WP_041950775.1).

Energy Metabolism
- 2 Fe3+ [extracellular space] + Ubiquinol [cytosol] -> 2 Fe2+ [extracellular space] + 2 H+ [extracellular space] + Ubiquinone [cytosol]. Quinon:iron(III) oxidoreductase, no gene assigned.
- 3 H+ [cytosol] + NADH [cytosol] + Ubiquinone [cytosol] -> NAD+ [cytosol] + 2 H+ [extracellular space] + Ubiquinol [cytosol]. NADH dehydrogenase, encoded by WP_011808183.1.

Membrane bioenergetics
- FMN + H+ + NADPH -> NADP+ + Flavin mononucleotide reduced in the cytosol. FMN reductase  NADPH dependent, no gene assigned.

Photosynthesis
- H+ + NADP+ + 2 Reduced ferredoxin <-> NADPH + 2 Oxidized ferredoxin in the cytosol. Ferredoxin---NADP+ reductase (EC 1.18.1.2), no gene assigned.
- H+ + NADPH + 0.5 O2 -> H2O + NADP+ in the cytosol. Mehler reaction (EC 1.6.3.2), encoded by WP_083758710.1.

Membrane Metabolism
- 5 L Glutamyl L alanine -> L-Alanine + 5-Oxoproline in the cytosol. GGLUCT2, no gene assigned.

Glucan Metabolism
- 3 H2O + Beta-1,3/1,4-glucan (Barley, n=4, Glc beta1->3,4 Glc) -> 4 D-Glucose in the cytosol. Glucan hydrolysis by beta-1,4- and beta-1,3 glucosidase, encoded by WP_011808733.1.
- 5 H2O + Beta-1,3/1,4-glucan (Barley, n=6, Glc beta1->3,4 Glc) -> 6 D-Glucose in the cytosol. Glucan hydrolysis by beta-1,4- and beta-1,3 glucosidase, encoded by WP_011808733.1.

Glyoxylate Metabolism
- Glyoxylate + H+ + NADH -> Glycolate + NAD+ in the cytosol. Glycolate dehydrogenase (NAD) (EC 1.1.1.79), encoded by WP_011808311.1.
- Glyoxylate + H+ + NADPH -> Glycolate + NADP+ in the cytosol. Glycolate dehydrogenase (NADP) (EC 1.1.1.79), encoded by WP_011808311.1.

Calvin cycle/Pentose phosphate pathway
- (R)-S-Lactoylglutathione <-> Reduced glutathione + Methylglyoxal in the cytosol. Glyoxalase I; Ni-dependent (EC 4.4.1.5), no gene assigned.

Terpenoid backbone biosynthesis
- Hydroxymethylglutaryl CoA -> Acetoacetate + Acetyl-CoA in the cytosol. Hydroxymethylglutaryl-CoA lyase (EC 4.1.3.4), encoded by WP_011808101.1 or WP_011808313.1.
- 2-C-methyl-D-erythritol 2,4-cyclodiphosphate + NADPH -> 1-hydroxy-2-methyl-2-(E)-butenyl 4-diphosphate + H2O + NADP+ in the cytosol. 2C-methyl-D-erythritol 2,4 cyclodiphosphate dehydratase, encoded by WP_011807892.1.

Central Metabolism
- Myo-Inositol + NAD+ -> H+ + NADH + 2-Inosose in the cytosol. Inositol 2-dehydrogenase (EC 1.1.1.18), encoded by WP_011807868.1 or WP_011809169.1.
- Acetoacetate + Succinyl-CoA -> Acetoacetyl-CoA + Succinate in the cytosol. 3-oxoacid CoA-transferase (Succinyl-CoA: acetoacetate) (EC 2.8.3.5), encoded by WP_011810353.1 or (WP_011810353.1 and WP_011810354.1).

Channel-type facilitator
- Potassium [cytosol] + H+ [extracellular space] -> H+ [cytosol] + Potassium [extracellular space]. Potassium transport out via proton antiport, encoded by WP_011811599.1 or WP_011811601.1 or WP_011811603.1 or WP_041951046.1.

Anaplerotic Pathway
- Menaquinol 8 + 2 Pyruvate + Dihydrolipoyl carrier protein LarG <-> 2 D-Lactate + Menaquinone 8 + Lipoyl carrier protein LarG in the cytosol. Lactate dehydrogenase, no gene assigned.

Laminarine Metabolism
- H2O + Laminaribiose -> 2 D-Glucose in the cytosol. Laminaribiase, encoded by WP_011808733.1.

Inositol phosphate metabolism
- D-Glucose 6-phosphate -> 1D-myo-Inositol 1-phosphate in the cytosol. Myo Inositol 1 phosphate synthase (EC 5.5.1.4), encoded by WP_011808583.1.

Other
- H+ + Ammonia <-> Ammonium in the cytosol. Ammomnium proton dissociation, spontaneous (no gene).

Biomass and maintenance functions
- ATP + H2O -> ADP + H+ + Phosphate in the cytosol. Nucleoside-triphosphatase (ATP) (EC 3.6.4.9), encoded by WP_011808128.1 or WP_011808769.1 or WP_041949708.1.
- ATP + H2O -> ADP + H+ + Phosphate in the cytosol. ATP maintenance requirement (EC 3.6.1.15, 3.6.1.3, 3.6.1.5), spontaneous (no gene).

Glutathione metabolism
- ATP + 2 H2O + 5-Oxoproline -> ADP + L-Glutamate + H+ + Phosphate in the cytosol. 5-Oxoproline amidohydrolase (ATP-hydrolysing) (ir) (EC 3.5.2.9), encoded by WP_011809671.1 or WP_011810639.1.

Amino Acid Metabolism
- N2-Acetyl-L-ornithine + L-Glutamate <-> N-Acetyl-L-glutamate + Ornithine in the cytosol. Ornithine transacetylase (EC 2.3.1.35), encoded by WP_011812549.1 or WP_041950197.1.
- ATP + CoA + 4-Hydroxyphenylacetate -> AMP + Diphosphate + 4 Hydroxyphenylacetyl CoA C29H42N7O18P3S in the cytosol. Phenylacetate-CoA ligase (hydroxyphenylacetate) (EC 6.2.1.-), encoded by WP_011810459.1.

Gluconeogenesis
- H+ + Pyruvate + Lipoamide -> CO2 + S-Acetyldihydrolipoamide in the cytosol. Pyruvate dehydrogenase (lipoamide) (EC 1.2.4.1), encoded by WP_011809678.1 or WP_011809981.1.
- CoA + S-Acetyldihydrolipoamide <-> Acetyl-CoA + Dihydrolipoamide in the cytosol. Pyruvate dehydrogenase (dihydrolipoamide) reversible (EC 2.3.1.12), encoded by WP_011809677.1.

Respiration
- ATP + Diphosphate -> ADP + Inorganic triphosphate in the cytosol. Polyphosphate kinase, encoded by WP_011809074.1 or WP_011809465.1.
- ATP + Phosphate -> ADP + Diphosphate in the cytosol. Polyphosphate kinase, encoded by WP_011809465.1.

Vitamin B6 metabolism
- O2 + Pyridoxine -> Hydrogen peroxide + Pyridoxal in the cytosol. Pyridoxine oxidase (EC 1.4.3.5), encoded by WP_011809196.1 or WP_011810310.1.

Pyridoxine Metabolism
- 2 Hydrogen peroxide + Pyridoxamine -> 2 H2O + Ammonium + 0.5 O2 + Pyridoxal in the cytosol. Pyridoxal oxidase (EC 1.4.3.5), encoded by WP_011810310.1.

Pentose and glucuronate interconversions
- ATP + D-Ribulose -> ADP + H+ + D-Ribulose 5-phosphate in the cytosol. RBK Dr (EC 2.7.1.16, 2.7.1.47), encoded by WP_011810425.1.

Secondary transporters
- H+ [extracellular space] + D-Sorbitol [extracellular space] -> H+ [cytosol] + D-Sorbitol [cytosol]. D sorbitol transport in via proton symport, no gene assigned.

Cofactor Metabolism
- Isochorismate + Succinic semialdehyde -> 2-Succinyl-6-hydroxy-2,4-cyclohexadiene-1-carboxylate + Pyruvate in the cytosol. SHCHCS, no gene assigned.

Oxidoreduction of electron transfer metabolites
- H+ + NADPH + Succinyl-CoA <-> CoA + NADP+ + Succinic semialdehyde in the cytosol. Succinyl-coA reductase (NADPH) (EC 1.2.1.76), encoded by WP_011811733.1.

SUCC transport
- ATP [cytosol] + H2O [cytosol] + Succinate [extracellular space] -> ADP [cytosol] + H+ [cytosol] + Phosphate [cytosol] + Succinate [cytosol]. Succinate transport via ABC system, encoded by WP_011811648.1.

Cofactor and Prosthetic Group Metabolism
- Hydrogen peroxide + Reduced thioredoxin -> 2 H2O + Oxidized thioredoxin in the cytosol. Hydrogen peroxide reductase (thioredoxin) (EC 1.11.1.16), encoded by (WP_011808443.1 and WP_011808777.1) or (WP_011808777.1 and WP_011809313.1).

ATP-driven transport
- ATP [cytosol] + H2O [cytosol] + L-Threonine [extracellular space] -> ADP [cytosol] + H+ [cytosol] + Phosphate [cytosol] + L-Threonine [cytosol]. L-threonine transport via ABC system, encoded by WP_011809630.1 and WP_011809632.1 and WP_011809633.1 and WP_041949917.1 and WP_041950691.1.

Thiamine metabolism
- H2O + Thiamin -> 4-Amino-5-hydroxymethyl-2-methylpyrimidine + 4-Methyl-5-(2-hydroxyethyl)-thiazole + H+ in the cytosol. Thiaminase (EC 3.5.99.2), no gene assigned.

Tryptophan metabolism
- 2-Oxoglutarate + L-Tryptophan <-> L-Glutamate + Indolepyruvate in the cytosol. Tryptophan transaminase (EC 2.6.1.27), encoded by WP_011808169.1 or WP_011809523.1 or WP_011810553.1 or WP_011812274.1.

Aminosugar metabolism
- H2O + UDP-N-acetyl-D-glucosamine -> N-Acetyl-D-mannosamine + H+ + UDP in the cytosol. UDP-N-acetyl-D-glucosamine 2-epimerase (Hydrolysis) (EC 5.1.3.7), encoded by WP_011812523.1.

UREA CYCLE
- 2 H+ + H2O + Urea -> CO2 + 2 Ammonium in the cytosol. Urease (EC 3.5.1.5), encoded by (WP_011809487.1 and WP_011809488.1 and WP_011809490.1) or (WP_011809163.1 and WP_011809484.1 and WP_011809485.1 and WP_011809486.1 and WP_011809487.1 and WP_011809488.1 and WP_011809490.1).